Organism: Homo sapiens

Predicted complexes listed under this subunit:
- [this subunit], ALDH18A1, RANBP3L [hu.MAP]
- [this subunit], TFDP1, ATAD3C, VPS35L, COMMD6, COMMD1, COMMD5 [hu.MAP3]
- VPS26C, CCDC22, [this subunit], CCDC93, COMMD7, COMMD2, COMMD1, DENND10 [hu.MAP]

Subunit: RANBP1